Organism: Apibacter mensalis. Proteins placed by automatic annotation (unreviewed entries).

Other members. Genes: Ga0061079_10932 (A0A0X3AQK1)

Pathway: DNA replication (genetic information processing) in Apibacter mensalis.
